A KEGG organism pathway
Organism: Paracoccus kondratievae (Prokaryotes > Bacteria > Alphaproteobacteria > Paracoccus)
The steps and any description are KEGG's general ones. This genome's genes are matched to them by orthology.

## Reactions
  L-Glutamate => L-Glutamyl 5-phosphate. ATP + L-Glutamate <=> ADP + L-Glutamyl 5-phosphate (R00239, EC 2.7.2.11). Catalysed by glutamate 5-kinase: F8A10_05385.
  L-Glutamyl 5-phosphate => L-Glutamate 5-semialdehyde. L-Glutamate 5-semialdehyde + Orthophosphate + NADP+ <=> L-Glutamyl 5-phosphate + NADPH + H+ (R03313, EC 1.2.1.41). Catalysed by glutamate-5-semialdehyde dehydrogenase: F8A10_17905.

The pathway described above: Carbapenem biosynthesis - Paracoccus kondratievae
KEGG pathway pkd00332
Class: Metabolism > Biosynthesis of other secondary metabolites
